# Protein modification > glycosylation > N-linked glycosylation > dolichol-phosphate-linked oligosaccharide precursor assembly > alpha-1,2 glucosyltransferase (ALG10)

Organism: Spirodela polyrhiza
Source: MapMan bin assignment (MapMan store resource 545)

Genes assigned to this bin (1):
- spipo0g0112400

Identifier: 18.1.1.4.11
Parent bin: Protein modification > glycosylation > N-linked glycosylation > dolichol-phosphate-linked oligosaccharide precursor assembly
